Porphyrin metabolism - Deinococcus actinosclerus
KEGG pathway dab00860
Organism: Deinococcus actinosclerus (Prokaryotes > Bacteria > Deinococcota > Deinococcus)
Genes are placed on KEGG's reference pathway by orthology. The organism may not use every step.
Class: Metabolism > Metabolism of cofactors and vitamins

Porphyrins are a group of chemical compounds with the backbone ring structure consisting of four linked pyrrole units. Metal complexes of porphyrins, as well as those of corrinoids with the one-carbon shorter ring structure, play important biological roles. They include iron-containing heme, magnesium-containing chlorophyll, nickel-containing coenzyme F430 and cobalt-containing cobamide (such as vitamin B12 coenzyme) as shown in this map.

Heme biosynthesis, plants and bacteria, glutamate => heme (module M00121, partly present)
Step 1: L-Glutamate => L-Glutamyl-tRNA(Glu). tRNA(Glu) + L-Glutamate + ATP <=> L-Glutamyl-tRNA(Glu) + Diphosphate + AMP (R05578, EC 6.1.1.17). Catalysed by glutamyl-tRNA synthetase: AUC44_07980, AUC44_12815.
Step 2: L-Glutamyl-tRNA(Glu) => (S)-4-Amino-5-oxopentanoate. L-Glutamyl-tRNA(Glu) + NADPH + H+ <=> (S)-4-Amino-5-oxopentanoate + tRNA(Glu) + NADP+ (R04109, EC 1.2.1.70). Catalysed by glutamyl-tRNA reductase: AUC44_03270.
Step 3: (S)-4-Amino-5-oxopentanoate => 5-Aminolevulinate. 5-Aminolevulinate <=> (S)-4-Amino-5-oxopentanoate (R02272, EC 5.4.3.8). Catalysed by glutamate-1-semialdehyde 2,1-aminomutase: AUC44_04945.
Step 4: 5-Aminolevulinate => Porphobilinogen. 2 5-Aminolevulinate <=> Porphobilinogen + 2 H2O (R00036, EC 4.2.1.24). Catalysed by porphobilinogen synthase: AUC44_05765.
Step 5: Porphobilinogen => Hydroxymethylbilane. 4 Porphobilinogen + H2O <=> Hydroxymethylbilane + 4 Ammonia (R00084, EC 2.5.1.61). Catalysed by hydroxymethylbilane synthase: AUC44_14855.
Step 6: Hydroxymethylbilane => Uroporphyrinogen III. Hydroxymethylbilane <=> Uroporphyrinogen III + H2O (R03165, EC 4.2.1.75). Catalysed by uroporphyrinogen III methyltransferase / synthase: AUC44_03260.
Step 7: Uroporphyrinogen III => Coproporphyrinogen III. Uroporphyrinogen III <=> Coproporphyrinogen III + 4 CO2 (R03197, EC 4.1.1.37). Catalysed by uroporphyrinogen decarboxylase: AUC44_08980.
Step 8: Coproporphyrinogen III => Protoporphyrinogen IX. Reaction R03220 or R06895. No gene is listed for this step.
Step 9: Protoporphyrinogen IX => Protoporphyrin. Protoporphyrinogen IX + 3 Oxygen <=> Protoporphyrin + 3 Hydrogen peroxide (R03222, EC 1.3.3.4). Catalysed by protoporphyrinogen/coproporphyrinogen III oxidase: AUC44_08990.
Step 10: Protoporphyrin => Heme. Protoporphyrin + Fe2+ <=> Heme + 2 H+ (R00310, EC 4.98.1.1). Catalysed by protoporphyrin/coproporphyrin ferrochelatase: AUC44_08985.

Heme biosynthesis, bacteria, glutamyl-tRNA => coproporphyrin III => heme (module M00926, partly present)
Step 1: L-Glutamyl-tRNA(Glu) => (S)-4-Amino-5-oxopentanoate. Reaction R04109 (AUC44_03270), as in step 2 of module M00121.
Step 2: (S)-4-Amino-5-oxopentanoate => 5-Aminolevulinate. Reaction R02272 (AUC44_04945), as in step 3 of module M00121.
Step 3: 5-Aminolevulinate => Porphobilinogen. Reaction R00036 (AUC44_05765), as in step 4 of module M00121.
Step 4: Porphobilinogen => Hydroxymethylbilane. Reaction R00084 (AUC44_14855), as in step 5 of module M00121.
Step 5: Hydroxymethylbilane => Uroporphyrinogen III. Reaction R03165 (AUC44_03260), as in step 6 of module M00121.
Step 6: Uroporphyrinogen III => Coproporphyrinogen III. Reaction R03197 (AUC44_08980), as in step 7 of module M00121.
Step 7: Coproporphyrinogen III => Coproporphyrin III. Coproporphyrinogen III + 3 Oxygen <=> Coproporphyrin III + 3 Hydrogen peroxide (R04178, EC 1.3.3.15). Catalysed by protoporphyrinogen/coproporphyrinogen III oxidase: AUC44_08990.
Step 8: Coproporphyrin III => Fe-coproporphyrin III. Fe-coproporphyrin III + 2 H+ <=> Coproporphyrin III + Fe2+ (R11329, EC 4.99.1.9). Catalysed by protoporphyrin/coproporphyrin ferrochelatase: AUC44_08985.
Step 9: Fe-coproporphyrin III => Heme. Reaction R11522. No gene is listed for this step.

Siroheme biosynthesis, glutamyl-tRNA => siroheme (module M00846, partly present)
Step 1: L-Glutamyl-tRNA(Glu) => (S)-4-Amino-5-oxopentanoate. Reaction R04109 (AUC44_03270), as in step 2 of module M00121.
Step 2: (S)-4-Amino-5-oxopentanoate => 5-Aminolevulinate. Reaction R02272 (AUC44_04945), as in step 3 of module M00121.
Step 3: 5-Aminolevulinate => Porphobilinogen. Reaction R00036 (AUC44_05765), as in step 4 of module M00121.
Step 4: Porphobilinogen => Hydroxymethylbilane. Reaction R00084 (AUC44_14855), as in step 5 of module M00121.
Step 5: Hydroxymethylbilane => Uroporphyrinogen III. Reaction R03165 (AUC44_03260), as in step 6 of module M00121.
Step 6: Uroporphyrinogen III => Precorrin 2. 2 S-Adenosyl-L-methionine + Uroporphyrinogen III <=> 2 S-Adenosyl-L-homocysteine + Precorrin 2 (R03194, EC 2.1.1.107). Catalysed by uroporphyrinogen III methyltransferase / synthase: AUC44_03260.
Step 7: Precorrin 2 => Sirohydrochlorin. Precorrin 2 + NAD+ <=> Sirohydrochlorin + NADH + H+ (R03947, EC 1.3.1.76). Catalysed by precorrin-2 dehydrogenase: AUC44_03265.
Step 8: Sirohydrochlorin => Siroheme. Reaction R02864. No gene is listed for this step.

Further reactions
Sirohydrochlorin => Cobalt-sirohydrochlorin. Sirohydrochlorin + Cobalt ion <=> Cobalt-sirohydrochlorin + 2 H+ (R05807, EC 4.99.1.3). Catalysed by sirohydrochlorin cobaltochelatase: AUC44_14355.
Cob(II)yrinate a,c diamide => Adenosyl cobyrinate a,c diamide. 2 ATP + 2 Cob(II)yrinate a,c diamide + [Reduced NADPH---hemoprotein reductase] <=> 2 Triphosphate + 2 Adenosyl cobyrinate a,c diamide + [Oxidized NADPH---hemoprotein reductase] (R12184, EC 2.5.1.17). Catalysed by cob(I)alamin adenosyltransferase: AUC44_08625.
Dimethylbenzimidazole => N1-(5-Phospho-alpha-D-ribosyl)-5,6-dimethylbenzimidazole. Nicotinate D-ribonucleotide + Dimethylbenzimidazole <=> Nicotinate + N1-(5-Phospho-alpha-D-ribosyl)-5,6-dimethylbenzimidazole + H+ (R04148, EC 2.4.2.21). Catalysed by nicotinate-nucleotide--dimethylbenzimidazole phosphoribosyltransferase: AUC44_15745.
N1-(5-Phospho-alpha-D-ribosyl)-5,6-dimethylbenzimidazole => alpha-Ribazole. N1-(5-Phospho-alpha-D-ribosyl)-5,6-dimethylbenzimidazole + H2O <=> alpha-Ribazole + Orthophosphate (R04594, EC 3.1.3.73). Catalysed by alpha-ribazole phosphatase: AUC44_15740.
Adenosine-GDP-cobinamide + alpha-Ribazole => Cobamide coenzyme. Cobamide coenzyme + GMP <=> Adenosine-GDP-cobinamide + alpha-Ribazole (R05223, EC 2.7.8.26). Catalysed by adenosylcobinamide-GDP ribazoletransferase: AUC44_15735.
Cob(I)yrinate a,c diamide => Adenosyl cobyrinate a,c diamide. Cob(I)yrinate a,c diamide + ATP <=> Adenosyl cobyrinate a,c diamide + Triphosphate (R05220, EC 2.5.1.17). Catalysed by cob(I)alamin adenosyltransferase: AUC44_08625.
Uroporphyrinogen I => Coproporphyrinogen I. Uroporphyrinogen I <=> Coproporphyrinogen I + 4 CO2 (R04972, EC 4.1.1.37). Catalysed by uroporphyrinogen decarboxylase: AUC44_08980.
Protoporphyrin => Magnesium protoporphyrin. ATP + Protoporphyrin + Magnesium cation + H2O <=> ADP + Orthophosphate + Magnesium protoporphyrin + 2 H+ (R03877, EC 6.6.1.1). Catalysed by magnesium chelatase subunit I: AUC44_12805.
Heme => Heme O. Heme + H2O + trans,trans-Farnesyl diphosphate <=> Heme O + Diphosphate (R07411, EC 2.5.1.141). Catalysed by heme o synthase: AUC44_14665.
Heme O => Heme A. Heme O + H2O + 2 Acceptor <=> Heme A + 2 Reduced acceptor (R07412, EC 1.17.99.9). Catalysed by heme a synthase: AUC44_14660.
Cob(I)alamin => Cobamide coenzyme. ATP + Cob(I)alamin <=> Triphosphate + Cobamide coenzyme (R01492, EC 2.5.1.17). Catalysed by cob(I)alamin adenosyltransferase: AUC44_08625.
Cobinamide => Adenosyl cobinamide. ATP + Cobinamide <=> Triphosphate + Adenosyl cobinamide (R07268, EC 2.5.1.17). Catalysed by cob(I)alamin adenosyltransferase: AUC44_08625.
